Organism: Pseudomonas borbori. Proteins placed by automatic annotation (unreviewed entries).

Sub-pathway: CoA from (R)-pantothenate
Step 1 of 5: pantothenate kinase (EC 2.7.1.33). Genes: coaX (SAMN05216190_1836, A0A1I5XUY0)
  (R)-pantothenate + ATP = (R)-4'-phosphopantothenate + ADP + H(+) [RHEA:16373]
Step 3 of 5: phosphopantothenoylcysteine decarboxylase (EC 4.1.1.36); phosphopantothenate--cysteine ligase (CTP) (EC 6.3.2.5). Genes: coaBC (SAMN05216190_10954, A0A1I5PQ72)
  N-[(R)-4-phosphopantothenoyl]-L-cysteine + H(+) = (R)-4'-phosphopantetheine + CO2 [RHEA:16793]
  (R)-4'-phosphopantothenate + L-cysteine + CTP = N-[(R)-4-phosphopantothenoyl]-L-cysteine + CMP + diphosphate + H(+) [RHEA:19397]
Step 4 of 5: pantetheine-phosphate adenylyltransferase (EC 2.7.7.3). Genes: coaD (SAMN05216190_109151, A0A1I5PXP9)
  (R)-4'-phosphopantetheine + ATP + H(+) = 3'-dephospho-CoA + diphosphate [RHEA:19801]
Step 5 of 5: dephospho-CoA kinase (EC 2.7.1.24). Genes: coaE (SAMN05216190_1062, A0A1I5N7A7)
  3'-dephospho-CoA + ATP = ADP + CoA + H(+) [RHEA:18245]

Pathway: coenzyme A biosynthesis (cofactor biosynthesis) in Pseudomonas borbori.
